Pathway: Lipoic acid metabolism - Providencia xihuensis
KEGG pathway pxh00785
Organism: Providencia xihuensis (Prokaryotes > Bacteria > Enterobacteria > Providencia)
The steps and any description are KEGG's general ones. This genome's genes are matched to them by orthology.
Only part of this genome's gene assignments is listed here.
Class: Metabolism > Metabolism of cofactors and vitamins

Pyruvate oxidation, pyruvate => acetyl-CoA (module M00307, complete in this genome):
Step 1: Pyruvate + Thiamin diphosphate => 2-(alpha-Hydroxyethyl)thiamine diphosphate. Pyruvate + Thiamin diphosphate <=> 2-(alpha-Hydroxyethyl)thiamine diphosphate + CO2 (R00014, EC 1.2.4.1). Catalysed by pyruvate dehydrogenase E1 component: aceE (ACE2AL_06605).
Step 2: 2-(alpha-Hydroxyethyl)thiamine diphosphate + Enzyme N6-(lipoyl)lysine <=> [Dihydrolipoyllysine-residue acetyltransferase] S-acetyldihydrolipoyllysine + Thiamin diphosphate (R03270, EC 1.2.4.1). Catalysed by pyruvate dehydrogenase E1 component: aceE.
Step 3: [Dihydrolipoyllysine-residue acetyltransferase] S-acetyldihydrolipoyllysine => Acetyl-CoA + Enzyme N6-(dihydrolipoyl)lysine. Acetyl-CoA + Enzyme N6-(dihydrolipoyl)lysine <=> CoA + [Dihydrolipoyllysine-residue acetyltransferase] S-acetyldihydrolipoyllysine (R02569, EC 2.3.1.12). Catalysed by pyruvate dehydrogenase E2 component (dihydrolipoyllysine-residue acetyltransferase): aceF (ACE2AL_06610).
- Alternative to steps 1-3: Pyruvate => Acetyl-CoA. Pyruvate + CoA + NAD+ <=> Acetyl-CoA + CO2 + NADH + H+ (R00209, EC 1.2.1.104). Catalysed by pyruvate dehydrogenase E1 component: aceE; dihydrolipoyl dehydrogenase: lpdA (ACE2AL_06615); pyruvate dehydrogenase E2 component (dihydrolipoyllysine-residue acetyltransferase): aceF.
Step 4: Enzyme N6-(dihydrolipoyl)lysine <=> Enzyme N6-(lipoyl)lysine. Enzyme N6-(dihydrolipoyl)lysine + NAD+ <=> Enzyme N6-(lipoyl)lysine + NADH + H+ (R07618, EC 1.8.1.4). Catalysed by dihydrolipoyl dehydrogenase: lpdA.

Lipoic acid biosynthesis, plants and bacteria, octanoyl-ACP => dihydrolipoyl-E2/H (module M00881, complete in this genome):
Step 1: Octanoyl-[acp] => [Lipoyl-carrier protein E2]-N6-octanoyl-L-lysine. Octanoyl-[acp] + Lipoyl-carrier protein E2 <=> [Lipoyl-carrier protein E2]-N6-octanoyl-L-lysine + Acyl-carrier protein (R12427, EC 2.3.1.181). Catalysed by lipoyl(octanoyl) transferase: lipB (ACE2AL_15410).
Step 2: [Lipoyl-carrier protein E2]-N6-octanoyl-L-lysine => Enzyme N6-(dihydrolipoyl)lysine. [Lipoyl-carrier protein E2]-N6-octanoyl-L-lysine + [Fe-S] cluster scaffold protein carrying a [4Fe-4S]2+ cluster + 2 S-Adenosyl-L-methionine + 2 Reduced [2Fe-2S] ferredoxin + 8 H+ <=> Enzyme N6-(dihydrolipoyl)lysine + [Fe-S] cluster scaffold protein + 2 Hydrogen sulfide + 4 Fe2+ + 2 L-Methionine + 2 5'-Deoxyadenosine + 2 Oxidized [2Fe-2S] ferredoxin (R12423, EC 2.8.1.8). Catalysed by lipoyl synthase: lipA (ACE2AL_15415).
Step 3: From the substrate of step 1: Octanoyl-[acp] => [Glycine cleavage system H]-N6-octanoyl-L-lysine. Octanoyl-[acp] + Glycine cleavage system H <=> [Glycine cleavage system H]-N6-octanoyl-L-lysine + Acyl-carrier protein (R12428, EC 2.3.1.181). Catalysed by lipoyl(octanoyl) transferase: lipB.
Step 4: [Glycine cleavage system H]-N6-octanoyl-L-lysine => Dihydrolipoylprotein. [Glycine cleavage system H]-N6-octanoyl-L-lysine + [Fe-S] cluster scaffold protein carrying a [4Fe-4S]2+ cluster + 2 S-Adenosyl-L-methionine + 2 Reduced [2Fe-2S] ferredoxin + 8 H+ <=> Dihydrolipoylprotein + [Fe-S] cluster scaffold protein + 2 Hydrogen sulfide + 4 Fe2+ + 2 L-Methionine + 2 5'-Deoxyadenosine + 2 Oxidized [2Fe-2S] ferredoxin (R12424, EC 2.8.1.8). Catalysed by lipoyl synthase: lipA.

Glycine cleavage system (module M00621, complete in this genome):
Step 1: Glycine + Lipoylprotein <=> [Protein]-S8-aminomethyldihydrolipoyllysine + CO2 (R03425, EC 1.4.4.2). Catalysed by glycine cleavage system P protein (glycine dehydrogenase): gcvP (ACE2AL_06775).
Step 2: [Protein]-S8-aminomethyldihydrolipoyllysine + Tetrahydrofolate <=> Dihydrolipoylprotein + 5,10-Methylenetetrahydrofolate + Ammonia (R04125, EC 2.1.2.10). Catalysed by glycine cleavage system T protein (aminomethyltransferase): gcvT (ACE2AL_06765).
Step 3: Dihydrolipoylprotein <=> Lipoylprotein. Dihydrolipoylprotein + NAD+ <=> Lipoylprotein + NADH + H+ (R03815, EC 1.8.1.4). Catalysed by dihydrolipoyl dehydrogenase: lpdA.
Step 4: From the substrate of step 2: Glycine + Tetrahydrofolate => Ammonia + 5,10-Methylenetetrahydrofolate. Glycine + Tetrahydrofolate + NAD+ <=> 5,10-Methylenetetrahydrofolate + Ammonia + CO2 + NADH + H+ (R01221, EC 1.4.1.27). Catalysed by glycine cleavage system P protein (glycine dehydrogenase): gcvP; dihydrolipoyl dehydrogenase: lpdA; glycine cleavage system T protein (aminomethyltransferase): gcvT; glycine cleavage system H protein: gcvH (ACE2AL_06770).

Further reactions:
- 2-Oxoglutarate + Thiamin diphosphate => 3-Carboxy-1-hydroxypropyl-ThPP. 2-Oxoglutarate + Thiamin diphosphate <=> 3-Carboxy-1-hydroxypropyl-ThPP + CO2 (R00621, EC 1.2.4.2). Catalysed by 2-oxoglutarate dehydrogenase E1 component: sucA (ACE2AL_15100).
- 3-Carboxy-1-hydroxypropyl-ThPP + Enzyme N6-(lipoyl)lysine <=> [Dihydrolipoyllysine-residue succinyltransferase] S-succinyldihydrolipoyllysine + Thiamin diphosphate (R03316, EC 1.2.4.2). Catalysed by 2-oxoglutarate dehydrogenase E1 component: sucA.
- [Dihydrolipoyllysine-residue succinyltransferase] S-glutaryldihydrolipoyllysine => Enzyme N6-(dihydrolipoyl)lysine + Glutaryl-CoA. Glutaryl-CoA + Enzyme N6-(dihydrolipoyl)lysine <=> CoA + [Dihydrolipoyllysine-residue succinyltransferase] S-glutaryldihydrolipoyllysine (R02571, EC 2.3.1.61). Catalysed by 2-oxoglutarate dehydrogenase E2 component (dihydrolipoamide succinyltransferase): odhB (ACE2AL_15095).
- [Dihydrolipoyllysine-residue succinyltransferase] S-succinyldihydrolipoyllysine => Succinyl-CoA + Enzyme N6-(dihydrolipoyl)lysine. Succinyl-CoA + Enzyme N6-(dihydrolipoyl)lysine <=> CoA + [Dihydrolipoyllysine-residue succinyltransferase] S-succinyldihydrolipoyllysine (R02570, EC 2.3.1.61). Catalysed by 2-oxoglutarate dehydrogenase E2 component (dihydrolipoamide succinyltransferase): odhB.

Modules complete in this genome:
- Glycine cleavage system (M00621)
- Pyruvate oxidation, pyruvate => acetyl-CoA (M00307)
- Lipoic acid biosynthesis, plants and bacteria, octanoyl-ACP => dihydrolipoyl-E2/H (M00881)
